A KEGG organism pathway
Organism: Virgibacillus natechei (Prokaryotes > Bacteria > Bacilli > Virgibacillus)
Derived from the reference map by orthology, which does not show that the pathway is active here.
Only part of this genome's gene assignments is listed here.

## Reaction sequence 1
(1) L-Aspartate => 4-Phospho-L-aspartate. ATP + L-Aspartate <=> ADP + 4-Phospho-L-aspartate (R00480, EC 2.7.2.4). Catalysed by aspartate kinase: dapG (OLD84_09290), OLD84_10620.
(2) 4-Phospho-L-aspartate => L-Aspartate 4-semialdehyde. L-Aspartate 4-semialdehyde + Orthophosphate + NADP+ <=> 4-Phospho-L-aspartate + NADPH + H+ (R02291, EC 1.2.1.11). Catalysed by aspartate-semialdehyde dehydrogenase: asd (OLD84_09285).
(3) L-Aspartate 4-semialdehyde <=> L-Homoserine. L-Homoserine + NAD+ <=> L-Aspartate 4-semialdehyde + NADH + H+ (R01773, EC 1.1.1.3). Catalysed by homoserine dehydrogenase: OLD84_02965. Alternatively: L-Homoserine + NADP+ <=> L-Aspartate 4-semialdehyde + NADPH + H+ (R01775, EC 1.1.1.3). Catalysed by homoserine dehydrogenase: OLD84_02965.
(4) L-Homoserine => O-Phospho-L-homoserine. ATP + L-Homoserine <=> ADP + O-Phospho-L-homoserine (R01771, EC 2.7.1.39). Catalysed by homoserine kinase: thrB (OLD84_02955).
(5) O-Phospho-L-homoserine => L-Threonine. O-Phospho-L-homoserine + H2O <=> L-Threonine + Orthophosphate (R01466, EC 4.2.3.1). Catalysed by threonine synthase: thrC (OLD84_02960).

## Reaction sequence 2 (genes listed for only part of it)
(1) L-Aspartate => 4-Phospho-L-aspartate. Reaction R00480 (dapG, OLD84_10620), as in step 1 of reaction sequence 1.
(2) 4-Phospho-L-aspartate => L-Aspartate 4-semialdehyde. Reaction R02291 (asd), as in step 2 of reaction sequence 1.
(3) L-Aspartate 4-semialdehyde => L-2,4-Diaminobutanoate. L-Glutamate + L-Aspartate 4-semialdehyde <=> 2-Oxoglutarate + L-2,4-Diaminobutanoate (R06977, EC 2.6.1.76). Catalysed by diaminobutyrate-2-oxoglutarate transaminase: ectB (OLD84_07905).
(4) L-2,4-Diaminobutanoate => N(gamma)-Acetyldiaminobutyrate. L-2,4-Diaminobutanoate + Acetyl-CoA <=> N(gamma)-Acetyldiaminobutyrate + CoA (R06978, EC 2.3.1.178). Catalysed by L-2,4-diaminobutyric acid acetyltransferase: ectA (OLD84_07900).
(5) N(gamma)-Acetyldiaminobutyrate => Ectoine. Reaction R06979.

## Reaction sequence 3
(1) 3-Phospho-D-glycerate <=> 3-Phosphonooxypyruvate. 3-Phospho-D-glycerate + NAD+ <=> 3-Phosphonooxypyruvate + NADH + H+ (R01513, EC 1.1.1.95). Catalysed by D-3-phosphoglycerate dehydrogenase / 2-oxoglutarate reductase: serA (OLD84_06480), OLD84_14465, OLD84_18655.
(2) 3-Phosphonooxypyruvate <=> O-Phospho-L-serine. O-Phospho-L-serine + 2-Oxoglutarate <=> 3-Phosphonooxypyruvate + L-Glutamate (R04173, EC 2.6.1.52). Catalysed by phosphoserine aminotransferase: serC (OLD84_18660).
(3) O-Phospho-L-serine => L-Serine. O-Phospho-L-serine + H2O <=> L-Serine + Orthophosphate (R00582, EC 3.1.3.3). Catalysed by phosphoserine phosphatase: OLD84_06470.

## Reaction sequence 4
(1) Choline => Betaine aldehyde. Choline + Acceptor <=> Betaine aldehyde + Reduced acceptor (R01025, EC 1.1.99.1). Catalysed by choline dehydrogenase: betA (OLD84_15405).
(2) Betaine aldehyde => Betaine. Betaine aldehyde + NAD+ + H2O <=> Betaine + NADH + 2 H+ (R02565, EC 1.2.1.8). Catalysed by betaine-aldehyde dehydrogenase: betB (OLD84_15365), betB (OLD84_15410). Alternatively: Betaine aldehyde + NADP+ + H2O <=> Betaine + NADPH + 2 H+ (R02566, EC 1.2.1.8). Catalysed by betaine-aldehyde dehydrogenase: betB.

## Reaction sequence 5
(1) Glycine + Lipoylprotein <=> [Protein]-S8-aminomethyldihydrolipoyllysine + CO2 (R03425, EC 1.4.4.2). Catalysed by glycine cleavage system P protein (glycine dehydrogenase) subunit 1: gcvPA (OLD84_10795); glycine cleavage system P protein (glycine dehydrogenase) subunit 2: gcvPB (OLD84_10790).
(2) [Protein]-S8-aminomethyldihydrolipoyllysine + Tetrahydrofolate <=> Dihydrolipoylprotein + 5,10-Methylenetetrahydrofolate + Ammonia (R04125, EC 2.1.2.10). Catalysed by glycine cleavage system T protein (aminomethyltransferase): gcvT (OLD84_10800).
(3) Dihydrolipoylprotein => Lipoylprotein. Dihydrolipoylprotein + NAD+ <=> Lipoylprotein + NADH + H+ (R03815, EC 1.8.1.4). Catalysed by dihydrolipoyl dehydrogenase: lpdA (OLD84_08315), lpdA (OLD84_10590).
(4) From the substrate of step 2: Glycine + Tetrahydrofolate => Ammonia + 5,10-Methylenetetrahydrofolate. Glycine + Tetrahydrofolate + NAD+ <=> 5,10-Methylenetetrahydrofolate + Ammonia + CO2 + NADH + H+ (R01221, EC 1.4.1.27). Catalysed by glycine cleavage system P protein (glycine dehydrogenase) subunit 1: gcvPA; glycine cleavage system P protein (glycine dehydrogenase) subunit 2: gcvPB; dihydrolipoyl dehydrogenase: lpdA; glycine cleavage system T protein (aminomethyltransferase): gcvT; glycine cleavage system H protein: gcvH (OLD84_12670).

## Reaction sequence 6 (genes listed for only part of it)
(1) Betaine => N,N-Dimethylglycine. Reaction R13016.
(2) N,N-Dimethylglycine => Sarcosine. Reaction R01564 or R01565 or R13028.
(3) Sarcosine => Glycine. Sarcosine + H2O + Oxygen <=> Glycine + Formaldehyde + Hydrogen peroxide (R00610, EC 1.5.3.1). Catalysed by sarcosine oxidase: solA (OLD84_07650).
(4) Glycine <=> L-Serine. 5,10-Methylenetetrahydrofolate + Glycine + H2O <=> Tetrahydrofolate + L-Serine (R00945, EC 2.1.2.1). Catalysed by glycine hydroxymethyltransferase: OLD84_17165.
(5) L-Serine => Pyruvate. L-Serine <=> Pyruvate + Ammonia (R00220, EC 4.3.1.17, 4.3.1.19). Catalysed by L-serine dehydratase: sdaAB (OLD84_07655), sdaAA (OLD84_07660); threonine dehydratase: ilvA (OLD84_13960).

## Further reactions
* L-Cystathionine <=> L-Cysteine. L-Cystathionine + H2O <=> L-Cysteine + Ammonia + 2-Oxobutanoate (R01001, EC 4.4.1.1). Catalysed by cystathionine gamma-lyase / homocysteine desulfhydrase: OLD84_06875.
* Ectoine => 5-Hydroxyectoine. Ectoine + 2-Oxoglutarate + Oxygen <=> 5-Hydroxyectoine + Succinate + CO2 (R08050, EC 1.14.11.55). Catalysed by ectoine hydroxylase: thpD (OLD84_07895).
* Aminoacetone => Methylglyoxal. Aminoacetone + H2O + Oxygen <=> Methylglyoxal + Ammonia + Hydrogen peroxide (R02529, EC 1.4.3.4). Catalysed by monoamine oxidase: OLD84_18310, OLD84_18335.
* L-Threonine => 2-Oxobutanoate. L-Threonine <=> 2-Oxobutanoate + Ammonia (R00996, EC 4.3.1.19). Catalysed by threonine dehydratase: ilvA.
* L-Serine => L-Tryptophan. L-Serine + Indoleglycerol phosphate <=> L-Tryptophan + D-Glyceraldehyde 3-phosphate + H2O (R02722, EC 4.2.1.20). Catalysed by tryptophan synthase alpha chain: trpA (OLD84_03305); tryptophan synthase beta chain: trpB (OLD84_03310).
* D-Glycerate <=> Hydroxypyruvate. D-Glycerate + NAD+ <=> Hydroxypyruvate + NADH + H+ (R01388, EC 1.1.1.81). Catalysed by glyoxylate/hydroxypyruvate/2-ketogluconate reductase: OLD84_06545.
* D-Glycerate <=> Hydroxypyruvate. D-Glycerate + NADP+ <=> Hydroxypyruvate + NADPH + H+ (R01392, EC 1.1.1.79, 1.1.1.81). Catalysed by glyoxylate/hydroxypyruvate/2-ketogluconate reductase: OLD84_06545.
* D-Glycerate => 2-Phospho-D-glycerate. D-Glycerate + ATP <=> 2-Phospho-D-glycerate + ADP (R08572, EC 2.7.1.165). Catalysed by glycerate 2-kinase: OLD84_16045, OLD84_18485.
* 2-Phospho-D-glycerate <=> 3-Phospho-D-glycerate (R01518, EC 5.4.2.11, 5.4.2.12). Catalysed by 2,3-bisphosphoglycerate-dependent phosphoglycerate mutase: OLD84_09910; 2,3-bisphosphoglycerate-independent phosphoglycerate mutase: gpmI (OLD84_12950).

Name of this pathway: Glycine, serine and threonine metabolism - Virgibacillus natechei
KEGG pathway vnt00260
Class: Metabolism > Amino acid metabolism

Serine is derived from 3-phospho-D-glycerate, an intermediate of glycolysis, and glycine is derived from serine. Threonine is an essential amino acid, which animals cannot synthesize. In bacteria and plants, threonine is derived from aspartate.

## Modules complete in this genome
* Serine biosynthesis, glycerate-3P => serine (M00020)
* Ectoine biosynthesis, aspartate => ectoine (M00033)
* Threonine biosynthesis, aspartate => homoserine => threonine (M00018)
* Betaine biosynthesis, choline => betaine (M00555)
* Glycine cleavage system (M00621)
